# Ether lipid metabolism - Thalassomonas viridans
KEGG pathway tvd00565
Organism: Thalassomonas viridans (Prokaryotes > Bacteria > other Gammaproteobacteria > Thalassomonas)
The steps and any description are KEGG's general ones. This genome's genes are matched to them by orthology.
Class: Metabolism > Lipid metabolism

## Reactions
  O-1-Alk-1-enyl-2-acyl-sn-glycero-3-phosphoethanolamine => 1-(1-Alkenyl)-sn-glycero-3-phosphoethanolamine. O-1-Alk-1-enyl-2-acyl-sn-glycero-3-phosphoethanolamine + H2O <=> 1-(1-Alkenyl)-sn-glycero-3-phosphoethanolamine + Carboxylate (R07379, EC 3.1.1.4). Catalysed by phospholipase A1/A2: SG34_008085.
  O-1-Alk-1-enyl-2-acyl-sn-glycero-3-phosphoethanolamine => 1-Alkenyl-2-acylglycerol. O-1-Alk-1-enyl-2-acyl-sn-glycero-3-phosphoethanolamine + H2O <=> 1-Alkenyl-2-acylglycerol + Ethanolamine phosphate (R07381, EC 3.1.4.3). Catalysed by phospholipase C: SG34_008970, SG34_020370.
  1-Radyl-2-acyl-sn-glycero-3-phosphocholine => 1-Organyl-2-lyso-sn-glycero-3-phosphocholine. 1-Radyl-2-acyl-sn-glycero-3-phosphocholine + H2O <=> 1-Organyl-2-lyso-sn-glycero-3-phosphocholine + Carboxylate (R07387, EC 3.1.1.4). Catalysed by phospholipase A1/A2: SG34_008085.
  Acylglycerone phosphate => O-Alkylglycerone phosphate. Acylglycerone phosphate + Long-chain alcohol <=> O-Alkylglycerone phosphate + Long-chain acid anion (R04311, EC 2.5.1.26). Catalysed by alkyldihydroxyacetonephosphate synthase: SG34_029760.
